MapMan bin: Vesicle trafficking > ER export trafficking > Coat protein II (COPII) coatomer machinery > coat protein complex > Sec23/24 cargo adaptor subcomplex > component Sec24
Species: Chara braunii
Database: MapMan bin assignment (PLAZA 5.0)
Identifier: 22.1.1.1.3.2
Parent bin: Vesicle trafficking > ER export trafficking > Coat protein II (COPII) coatomer machinery > coat protein complex > Sec23/24 cargo adaptor subcomplex

Genes assigned to this bin (3):
- CBR_g26046
- CBR_g39318
- CBR_g52686
